2-deoxy-D-ribose 1-phosphate degradation in Parafrankia soli

Class: Carbohydrate degradation. Proteins placed by automatic annotation (unreviewed entries).

Sub-pathway: D-glyceraldehyde 3-phosphate and acetaldehyde from 2-deoxy-alpha-D-ribose 1-phosphate
Step 2 of 2: deoxyribose-phosphate aldolase (EC 4.1.2.4). Genes: deoC (BBK14_31245, A0A1S1RFR6)
  2-deoxy-D-ribose 5-phosphate = D-glyceraldehyde 3-phosphate + acetaldehyde [RHEA:12821]
